A KEGG organism pathway
Organism: Plecotus auritus (brown big-eared bat)
Derived from the reference map by orthology, which does not show that the pathway is active here.
Only part of this genome's gene assignments is listed here.

## Reactions
Propanoyl-CoA <=> Propenoyl-CoA. Propanoyl-CoA + Oxygen <=> Propenoyl-CoA + Hydrogen peroxide (R12356, EC 1.3.3.6). Catalysed by acyl-CoA oxidase: ACOX3 (308234387), ACOX1 (308252816).
Propenoyl-CoA <=> 3-Hydroxypropionyl-CoA. 3-Hydroxypropionyl-CoA <=> Propenoyl-CoA + H2O (R03045, EC 4.2.1.17). Catalysed by enoyl-CoA hydratase: ECHS1 (308234811); enoyl-CoA hydratase / 3-hydroxyacyl-CoA dehydrogenase / 3,2-trans-enoyl-CoA isomerase: EHHADH (308241793); enoyl-CoA hydratase / long-chain 3-hydroxyacyl-CoA dehydrogenase: HADHA (308256210).
Carnosine => beta-Alanine + L-Histidine. Carnosine + H2O <=> beta-Alanine + L-Histidine (R01166, EC 3.4.13.20). Catalysed by beta-Ala-His dipeptidase: CNDP1 (308256301).
beta-Alanyl-N(pi)-methyl-L-histidine => beta-Alanine. beta-Alanyl-N(pi)-methyl-L-histidine + H2O <=> beta-Alanine + N(pi)-Methyl-L-histidine (R03288, EC 3.4.13.20). Catalysed by beta-Ala-His dipeptidase: CNDP1.
L-Aspartate => beta-Alanine. L-Aspartate <=> beta-Alanine + CO2 (R00489, EC 4.1.1.15). Catalysed by glutamate decarboxylase: GAD2 (308247796), GAD1 (308248647).
Malonyl-CoA => Acetyl-CoA. Malonyl-CoA <=> Acetyl-CoA + CO2 (R00233, EC 4.1.1.9). Catalysed by malonyl-CoA decarboxylase: MLYCD (308236359).
5,6-Dihydrouracil <=> Uracil. 5,6-Dihydrouracil + NADP+ <=> Uracil + NADPH + H+ (R00978, EC 1.3.1.2). Catalysed by dihydropyrimidine dehydrogenase (NADP+): DPYD (308237468).
3-Ureidopropionate <=> beta-Alanine. 3-Ureidopropionate + H2O <=> beta-Alanine + CO2 + Ammonia (R00905, EC 3.5.1.6). Catalysed by beta-ureidopropionase: UPB1 (308238149).
3-Aminopropanal => beta-Alanine. 3-Aminopropanal + NAD+ + H2O <=> beta-Alanine + NADH + H+ (R00904, EC 1.2.1.3). Catalysed by aldehyde dehydrogenase family 9 member A1: ALDH9A1 (308237763).
4-Aminobutyraldehyde => 4-Aminobutanoate. 4-Aminobutyraldehyde + NAD+ + H2O <=> 4-Aminobutanoate + NADH + H+ (R02549, EC 1.2.1.3). Catalysed by aldehyde dehydrogenase family 9 member A1: ALDH9A1.
1,3-Diaminopropane => 3-Aminopropanal. 1,3-Diaminopropane + Oxygen + H2O <=> 3-Aminopropanal + Ammonia + Hydrogen peroxide (R03139, EC 1.4.3.21). Catalysed by primary-amine oxidase: AOC2 (308253076), AC0HY7_020998 (308254165), AC0HY7_021058 (308254225).

The pathway described above: beta-Alanine metabolism - Plecotus auritus (brown big-eared bat)
KEGG pathway pots00410
Class: Metabolism > Metabolism of other amino acids
